Protein lipoylation via endogenous pathway in Nonomuraea muscovyensis

Class: Protein modification. Proteins placed by automatic annotation (unreviewed entries).

Sub-pathway: protein N(6)-(lipoyl)lysine from octanoyl-[acyl-carrier-protein]
Step 1 of 2: lipoyl(octanoyl) transferase (EC 2.3.1.181). Genes: lipB (FHU36_000690, A0A7X0EX18), lipB (FHU36_006663, A0A7X0F2D5)
  octanoyl-[ACP] + L-lysyl-[protein] = N(6)-octanoyl-L-lysyl-[protein] + holo-[ACP] + H(+) [RHEA:17665]
Step 2 of 2: lipoyl synthase (EC 2.8.1.8). Genes: lipA (FHU36_000692, A0A7X0BX37)
  [[Fe-S] cluster scaffold protein carrying a second [4Fe-4S](2+) cluster] + N(6)-octanoyl-L-lysyl-[protein] + 2 oxidized [2Fe-2S]-[ferredoxin] + 2 S-adenosyl-L-methionine + 4 H(+) = [[Fe-S] cluster scaffold protein] + N(6)-[(R)-dihydrolipoyl]-L-lysyl-[protein] + 4 Fe(3+) + 2 hydrogen sulfide + 2 5'-deoxyadenosine + 2 L-methionine + 2 reduced [2Fe-2S]-[ferredoxin] [RHEA:16585]
